A KEGG organism pathway
Organism: Tachyglossus aculeatus (Australian echidna) (Eukaryotes > Animals > Mammals > Monotremata)
The steps and any description are KEGG's general ones. This genome's genes are matched to them by orthology.
Only part of this genome's gene assignments is listed here.

## Reactions
  beta-Carotene => Retinal. beta-Carotene + Oxygen <=> 2 Retinal (R00032, EC 1.13.11.63). Catalysed by beta-carotene 15,15'-dioxygenase: BCO1 (119935040).
  Retinal => Retinoate. Retinal + NAD+ + H2O <=> Retinoate + NADH + H+ (R02123, EC 1.2.1.36). Catalysed by retinal dehydrogenase: ALDH1A3 (119928487), ALDH1A2 (119931471), ALDH1A1 (119947971).
  Retinoate => all-trans-Retinoyl-beta-glucuronide. Retinoate + UDP-glucuronate <=> all-trans-Retinoyl-beta-glucuronide + UDP (R02902, EC 2.4.1.17). Catalysed by glucuronosyltransferase: 119930482.
  Retinoate => all-trans-18-Hydroxyretinoic acid. Retinoate + [Reduced NADPH---hemoprotein reductase] + Oxygen <=> all-trans-18-Hydroxyretinoic acid + [Oxidized NADPH---hemoprotein reductase] + H2O (R08390, EC 1.14.14.1, 1.14.14.-). Catalysed by cytochrome P450 family 1 subfamily A1: 119945888; cytochrome P450 family 2 subfamily A: 119945683; cytochrome P450 family 26 subfamily B: 119927029; cytochrome P450 family 26 subfamily C: 119943462; cytochrome P450 family 2 subfamily B6: 119946069.
  Retinoate => all-trans-5,6-Epoxyretinoic acid. Retinoate + NADPH + H+ + Oxygen <=> all-trans-5,6-Epoxyretinoic acid + NADP+ + H2O (R08391, EC 1.14.14.1, 1.14.14.-). Catalysed by cytochrome P450 family 2 subfamily A: 119945683; cytochrome P450 family 2 subfamily B6: 119946069.
  Retinoate => all-trans-4-Hydroxyretinoic acid. Retinoate + [Reduced NADPH---hemoprotein reductase] + Oxygen <=> all-trans-4-Hydroxyretinoic acid + [Oxidized NADPH---hemoprotein reductase] + H2O (R08392, EC 1.14.14.1, 1.14.14.-). Catalysed by cytochrome P450 family 1 subfamily A1: 119945888; cytochrome P450 family 2 subfamily A: 119945683; cytochrome P450 family 26 subfamily B: 119927029; cytochrome P450 family 26 subfamily C: 119943462; cytochrome P450 family 2 subfamily B6: 119946069.
  Retinal => Retinoate. Retinal + Oxygen + H2O <=> Retinoate + Hydrogen peroxide (R02125, EC 1.2.3.1). Catalysed by aldehyde oxidase: AOX1 (119930657).
  11-cis-Retinal <=> 11-cis-Retinol. 11-cis-Retinol + NAD+ <=> 11-cis-Retinal + NADH + H+ (R03048, EC 1.1.1.315, 1.1.1.-). Catalysed by 11-cis-retinol dehydrogenase / 3alpha-hydroxysteroid dehydrogenase: RDH5 (119933339); retinol dehydrogenase 10: RDH10 (119945484).
  11-cis-Retinol => 11-cis-Retinyl palmitate. Palmitoyl-CoA + 11-cis-Retinol <=> CoA + 11-cis-Retinyl palmitate (R08381, EC 2.3.1.76). Catalysed by diacylglycerol O-acyltransferase 1: DGAT1 (119940145).
  11-cis-Retinol => 11-cis-Retinyl palmitate. Palmitoylphosphatidylcholine + 11-cis-Retinol <=> 11-cis-Retinyl palmitate + 2-Acyl-sn-glycero-3-phosphocholine (R08389, EC 2.3.1.135). Catalysed by phosphatidylcholine-retinol O-acyltransferase: LRAT (119935719).
  11-cis-Retinal <=> 11-cis-Retinol. 11-cis-Retinol + NADP+ <=> 11-cis-Retinal + NADPH + H+ (R08380, EC 1.1.1.-). Catalysed by retinol dehydrogenase 10: RDH10; retinol dehydrogenase 11: 119944623.
  9-cis-Retinol <=> 9-cis-Retinal. 9-cis-Retinol + NAD+ <=> 9-cis-Retinal + NADH + H+ (R08382, EC 1.1.1.315). Catalysed by 11-cis-retinol dehydrogenase / 3alpha-hydroxysteroid dehydrogenase: RDH5.
  9-cis-Retinal => 9-cis-Retinoic acid. 9-cis-Retinal + Oxygen + H2O <=> 9-cis-Retinoic acid + Hydrogen peroxide (R08384, EC 1.2.3.1). Catalysed by aldehyde oxidase: AOX1.
  9-cis-Retinal => 9-cis-Retinoic acid. 9-cis-Retinal + NAD+ + H2O <=> 9-cis-Retinoic acid + NADH + H+ (R08385, EC 1.2.1.36). Catalysed by retinal dehydrogenase: ALDH1A3, ALDH1A2, ALDH1A1.
  9-cis-Retinol <=> 9-cis-Retinal. 9-cis-Retinol + NADP+ <=> 9-cis-Retinal + NADPH + H+ (R08383, EC 1.1.1.-). Catalysed by dehydrogenase/reductase SDR family member 4: 119921062; retinol dehydrogenase 11: 119944623; retinol dehydrogenase 12: 119944797.
  Retinol <=> Retinal. Retinol + NAD+ <=> Retinal + NADH + H+ (R02124, EC 1.1.1.1, 1.1.1.105). Catalysed by S-(hydroxymethyl)glutathione dehydrogenase / alcohol dehydrogenase: 119947646; retinol dehydrogenase 16: 119933235; all-trans-retinol dehydrogenase (NAD+): SDR16C5 (119945551); dehydrogenase/reductase SDR family member 7C: DHRS7C (119931706).
  Retinol => Retinyl ester. Acyl-CoA + Retinol <=> CoA + Retinyl ester (R02366, EC 2.3.1.76). Catalysed by diacylglycerol O-acyltransferase 1: DGAT1.
  Retinol <=> Retinyl palmitate. Palmitoyl-CoA + Retinol <=> CoA + Retinyl palmitate (R02367, EC 2.3.1.76). Catalysed by diacylglycerol O-acyltransferase 1: DGAT1.
  Retinol => all-trans-13,14-Dihydroretinol. all-trans-13,14-Dihydroretinol + Acceptor <=> Retinol + Reduced acceptor (R07163, EC 1.3.99.23). Catalysed by all-trans-retinol 13,14-reductase: RETSAT (119934448), 119934729.
  Retinol <=> Retinal. Retinol + NADP+ <=> Retinal + NADPH + H+ (R08379, EC 1.1.1.300, 1.1.1.-). Catalysed by short-chain dehydrogenase/reductase 3: DHRS3 (119928236); dehydrogenase/reductase SDR family member 4: 119921062; retinol dehydrogenase 8: RDH8 (119949158), 119950290; retinol dehydrogenase 10: RDH10; retinol dehydrogenase 11: 119944623; retinol dehydrogenase 12: 119944797; retinol dehydrogenase 13: RDH13 (119932462).
  Retinol => Retinyl ester. Phosphatidylcholine + Retinol <=> 2-Acyl-sn-glycero-3-phosphocholine + Retinyl ester (R08387, EC 2.3.1.135). Catalysed by phosphatidylcholine-retinol O-acyltransferase: LRAT.
  Retinyl ester => 11-cis-Retinol. Retinyl ester + H2O <=> 11-cis-Retinol + Fatty acid (R08388, EC 3.1.1.64). Catalysed by retinoid isomerohydrolase / lutein isomerase: 119923102, RPE65 (119933426).
  Retinol => all-trans-3,4-Didehydroretinol. Retinol + 2 Reduced adrenal ferredoxin + 2 H+ + Oxygen <=> all-trans-3,4-Didehydroretinol + 2 Oxidized adrenal ferredoxin + 2 H2O (R11952, EC 1.14.19.53). Catalysed by all-trans-retinol 3,4-desaturase: 119936206.

Name of this pathway: Retinol metabolism - Tachyglossus aculeatus (Australian echidna)
KEGG pathway tacu00830
Class: Metabolism > Metabolism of cofactors and vitamins
